Organism: Glycine max
Source: MapMan bin assignment (PLAZA 5.0)

Genes assigned to this bin (16):
- LOC100800220 (phytosulfokines 3)
- Glyma.17G233500
- PSK5 (phytosulfokines 3-like)
- PSK3 (putative phytosulfokine peptide)
- LOC100790518 (putative phytosulfokines 6)
- LOC100809780 (phytosulfokines)
- PSK1 (putative phytosulfokines 6-like)
- LOC100781363 (putative phytosulfokines 6)
- Glyma.06G048200
- LOC102661372 (phytosulfokines 1)
- LOC100780113 (phytosulfokines 3)
- Glyma.01G195700
- LOC100792621 (uncharacterized LOC100792621)
- PSK-GAMMA1 (phytosulfokine-gamma1)
- Glyma.05G107800
- LOC100806293 (phytosulfokines)

MapMan bin: Phytohormone action > signalling peptides > NCRP (non-cysteine-rich-peptide) category > phytosulfokine activity > pythosulfokine precursor polypeptide (PSK)
Identifier: 11.10.1.2.1
Parent bin: Phytohormone action > signalling peptides > NCRP (non-cysteine-rich-peptide) category > phytosulfokine activity
